RNA processing > pre-mRNA splicing > U1/U2/U4/U5-associated Sm accessory ribonucleoprotein complex > component Sm-D2
Ananas comosus, MapMan bin assignment (PLAZA 5.0)

Identifier: 16.2.2.3
Parent bin: RNA processing > pre-mRNA splicing > U1/U2/U4/U5-associated Sm accessory ribonucleoprotein complex

Genes assigned to this bin (2):
- LOC109722952 (small nuclear ribonucleoprotein Sm D2-like)
- LOC109726420 (small nuclear ribonucleoprotein Sm D2-like)
